Biotin biosynthesis in Austwickia chelonae LK16-18

Genome GCF_003391095.1 (Actinomycetota); 6 of 8 orthologous groups present.

- UbiE, Ubiquinone/menaquinone biosynthesis C-methylase UbiE/MenG (COG2226): DX923_RS01155 (WP_116112083.1, 460 aa), DX923_RS02600 (WP_116112486.1, 216 aa), DX923_RS02695 (WP_116112507.1, 258 aa), DX923_RS05745 (WP_116113333.1, 259 aa), DX923_RS07710 (WP_116113872.1, 282 aa), DX923_RS09055 (WP_116114259.1, 206 aa), DX923_RS10070 (WP_116116272.1, 230 aa)
- BioF, 7-keto-8-aminopelargonate synthetase (COG0156; EC 2.3.1.47): DX923_RS08295 (WP_116114040.1, 403 aa), DX923_RS11380 (WP_116115015.1, 376 aa)
- BioA, Adenosylmethionine-8-amino-7-oxononanoate aminotransferase (COG0161; EC 2.6.1.62): DX923_RS14820 (WP_205413059.1, 461 aa)
- BioD, Dethiobiotin synthetase (COG0132; EC 6.3.3.3): DX923_RS14815 (WP_116115866.1, 261 aa)
- BioB, Biotin synthase (COG0502; EC 2.8.1.6): DX923_RS14810 (WP_116116368.1, 438 aa)
- BirA2, Biotin-protein ligase (COG0340; EC 6.3.4.15): DX923_RS03460 (WP_116112714.1, 282 aa)
Not found in this genome: CypX (COG2124), BioW (COG1424)
